Disease: autosomal dominant nonsyndromic deafness 68
Species: Mus musculus
Database: Rat Genome Database disease ontology annotations
Description: An autosomal dominant nonsyndromic deafness that has material basis in mutation in the HOMER2 gene on chromosome 15q25.
Identifier: DOID:0110589
Synonyms: autosomal dominant deafness 68; AUTOSOMAL DOMINANT NONSYNDROMIC HEARING LOSS 68; DFNA68; HOMER2-related condition
Parent terms: is a autosomal dominant nonsyndromic deafness
Evidence codes: ISO sequence orthology

Genes annotated directly (1):
- Homer2 (homer scaffolding protein 2): ISO from OMIM; ISO from ClinVar PMID:25741868
